7-cyano-7-deazaguanine biosynthesis in Ulvibacter litoralis

Class: Purine metabolism. Proteins placed by automatic annotation (unreviewed entries).

Member: 6-carboxytetrahydropterin synthase (EC 4.1.2.50). Genes: SAMN05421855_101910 (A0A1G7DDF6), SAMN05421855_10758 (A0A1G7IWL8)
  7,8-dihydroneopterin 3'-triphosphate + H2O = 6-carboxy-5,6,7,8-tetrahydropterin + triphosphate + acetaldehyde + 2 H(+) [RHEA:27966]
Member: 7-carboxy-7-deazaguanine synthase (EC 4.3.99.3). Genes: queE (SAMN05421855_10112, A0A1G7BTY4)
  6-carboxy-5,6,7,8-tetrahydropterin + H(+) = 7-carboxy-7-carbaguanine + NH4(+) [RHEA:27974]
